Pathway: Other types of O-glycan biosynthesis - Saxibacter everestensis
KEGG pathway sevr00514
Organism: Saxibacter everestensis (Prokaryotes > Bacteria > Actinomycetota > Saxibacter)
Genes are placed on KEGG's reference pathway by orthology. The organism may not use every step.
Class: Metabolism > Glycan biosynthesis and metabolism

O-linked glycosylation is the attachment of monosaccharides to the hydroxyl groups of amino acids, mostly serine and threonine, and is found in eukaryotes, archaea and bacteria. O-glycans exhibit diverse types of modifications where the innermost monosaccharide is N-acetylgalactosamine (map00512), mannose in mammals (map00515), and others (this map) including N-acetylglucosamine, fucose, glucose, galactose, mannose in yeast and arabinose in plants.

Reactions:
* Dolichyl phosphate D-mannose + [Protein]-L-serine <=> Dolichyl phosphate + G13027 (R07620, EC 2.4.1.109). Catalysed by dolichyl-phosphate-mannose-protein mannosyltransferase: LWF01_03485.
